A KEGG organism pathway
Organism: Siniperca chuatsi (mandarin fish) (Eukaryotes > Animals > Fishes > other Teleostei)
Projected from a reference pathway through KEGG orthologs, so not all of it need apply to this organism.

[Reaction sequence 1]
1. L-Ornithine <=> L-Glutamate 5-semialdehyde. L-Ornithine + 2-Oxoglutarate <=> L-Glutamate 5-semialdehyde + L-Glutamate (R00667, EC 2.6.1.13). Catalysed by ornithine--oxo-acid transaminase: oat (122867802).
2. L-Glutamate 5-semialdehyde <=> (S)-1-Pyrroline-5-carboxylate. L-Glutamate 5-semialdehyde <=> (S)-1-Pyrroline-5-carboxylate + H2O (R03314). Non-enzymatic.
3. (S)-1-Pyrroline-5-carboxylate <=> L-Proline. L-Proline + NAD+ <=> (S)-1-Pyrroline-5-carboxylate + NADH + H+ (R01248, EC 1.5.1.2). Catalysed by pyrroline-5-carboxylate reductase: pycr1a (122868901), pycr1b (122873965), pycr3 (122877616). Alternatively: L-Proline + NADP+ <=> (S)-1-Pyrroline-5-carboxylate + NADPH + H+ (R01251, EC 1.5.1.2). Catalysed by pyrroline-5-carboxylate reductase: pycr1a, pycr1b, pycr3.
4. L-Proline => (S)-1-Pyrroline-5-carboxylate. L-Proline + Quinone <=> (S)-1-Pyrroline-5-carboxylate + Hydroquinone (R01253, EC 1.5.5.2). Catalysed by proline dehydrogenase: prodha (122865291), prodhb (122876377).

[Reaction sequence 2]
1. L-Arginine <=> Guanidinoacetate. L-Arginine + Glycine <=> L-Ornithine + Guanidinoacetate (R00565, EC 2.1.4.1). Catalysed by glycine amidinotransferase: gatm (122875498).
2. Guanidinoacetate => Creatine. S-Adenosyl-L-methionine + Guanidinoacetate <=> S-Adenosyl-L-homocysteine + Creatine (R01883, EC 2.1.1.2). Catalysed by guanidinoacetate N-methyltransferase: gamt (122878137).
3. Creatine => Phosphocreatine. ATP + Creatine <=> ADP + Phosphocreatine (R01881, EC 2.7.3.2). Catalysed by creatine kinase: ckba (122861607), ckbb (122862699), ckmt2a (122865385), 122874604, 122876730; creatine kinase M-type: zgc:172076 (122873081), ckmb (122879595), ckma (122887933).
4. Phosphocreatine => Creatinine. Phosphocreatine <=> Creatinine + Orthophosphate (R07420). Non-enzymatic.

[Reaction sequence 3]
1. L-Glutamate => L-Glutamyl 5-phosphate. ATP + L-Glutamate <=> ADP + L-Glutamyl 5-phosphate (R00239, EC 2.7.2.11). Catalysed by delta-1-pyrroline-5-carboxylate synthetase: aldh18a1 (122867794), 122884466.
2. L-Glutamyl 5-phosphate => L-Glutamate 5-semialdehyde. L-Glutamate 5-semialdehyde + Orthophosphate + NADP+ <=> L-Glutamyl 5-phosphate + NADPH + H+ (R03313, EC 1.2.1.41). Catalysed by delta-1-pyrroline-5-carboxylate synthetase: aldh18a1, 122884466.
3. L-Glutamate 5-semialdehyde <=> (S)-1-Pyrroline-5-carboxylate. L-Glutamate 5-semialdehyde <=> (S)-1-Pyrroline-5-carboxylate + H2O (R03314). Non-enzymatic.
4. (S)-1-Pyrroline-5-carboxylate <=> L-Proline. Reaction R01251 (pycr1a, pycr1b, pycr3), as in step 3 of reaction sequence 1.

[Reaction sequence 4]
1. L-Arginine => L-Ornithine. L-Arginine + H2O <=> L-Ornithine + Urea (R00551, EC 3.5.3.1). Catalysed by arginase: arg2 (122862172), arg1 (122867425).
2. L-Ornithine => Putrescine. L-Ornithine <=> Putrescine + CO2 (R00670, EC 4.1.1.17). Catalysed by ornithine decarboxylase: odc1 (122861469).

[Reaction sequence 5 (genes listed for only part of it)]
1. Putrescine => N-Acetylputrescine. Reaction R01156. No gene is listed for this step.
2. N-Acetylputrescine => N4-Acetylaminobutanal. N-Acetylputrescine + H2O + Oxygen <=> N4-Acetylaminobutanal + Ammonia + Hydrogen peroxide (R04025, EC 1.4.3.4). Catalysed by monoamine oxidase: si:ch211-127i16.2 (122865850), maoa (122885328).
3. N4-Acetylaminobutanal => 4-Acetamidobutanoate. N4-Acetylaminobutanal + NAD+ + H2O <=> 4-Acetamidobutanoate + NADH + H+ (R05050, EC 1.2.1.3). Catalysed by aldehyde dehydrogenase (NAD+): aldh16a1 (122868394), 122878954, 122878955, 122880938, aldh3a2b (122888586); aldehyde dehydrogenase family 9 member A1: 122877642, aldh9a1b (122887538); aldehyde dehydrogenase family 7 member A1: aldh7a1 (122877887).
4. 4-Acetamidobutanoate => 4-Aminobutanoate. Reaction R01987. No gene is listed for this step.

[Reaction sequence 6 (genes listed for only part of it)]
1. L-Arginine => Agmatine. Reaction R00566. No gene is listed for this step.
2. Agmatine => Putrescine. Reaction R01157. No gene is listed for this step.
3. New starting compound: S-Adenosyl-L-methionine => S-Adenosylmethioninamine. S-Adenosyl-L-methionine + H+ <=> S-Adenosylmethioninamine + CO2 (R00178, EC 4.1.1.50). Catalysed by S-adenosylmethionine decarboxylase: amd1 (122862857).
4. S-Adenosylmethioninamine + Putrescine => Spermidine. S-Adenosylmethioninamine + Putrescine <=> 5'-Methylthioadenosine + Spermidine (R01920, EC 2.5.1.16). Catalysed by spermidine synthase: 122883183, srm (122883248).

[Further reactions]
* L-Glutamate 5-semialdehyde => L-Glutamate. L-Glutamate 5-semialdehyde + NADP+ + H2O <=> L-Glutamate + NADPH + H+ (R13148, EC 1.2.1.88). Catalysed by 1-pyrroline-5-carboxylate dehydrogenase: 122886265, 122886373.
* L-Arginine => N(omega)-Hydroxyarginine. L-Arginine + Oxygen + NADPH + H+ <=> N(omega)-Hydroxyarginine + NADP+ + H2O (R00558, EC 1.14.13.39). Catalysed by nitric-oxide synthase, brain: nos1 (122876330).
* N(omega)-Hydroxyarginine => Nitric oxide. NADPH + 2 N(omega)-Hydroxyarginine + 2 Oxygen + H+ <=> NADP+ + 2 Nitric oxide + 2 L-Citrulline + 2 H2O (R00111, EC 1.14.13.39). Catalysed by nitric-oxide synthase, brain: nos1.
* 4-Guanidinobutanoate <=> 4-Aminobutanoate. 4-Guanidinobutanoate + H2O <=> 4-Aminobutanoate + Urea (R01990, EC 3.5.3.7). Catalysed by taurocyamine/4-guanidinobutanoate/3-guanidinopropanoate hydrolase: agmat (122883694).
* 4-Aminobutanoate => 4-Guanidinobutanoate. L-Arginine + 4-Aminobutanoate <=> L-Ornithine + 4-Guanidinobutanoate (R01989, EC 2.1.4.1). Catalysed by glycine amidinotransferase: gatm.
* 4-Aminobutanoate => Homocarnosine. Homocarnosine + H2O <=> 4-Aminobutanoate + L-Histidine (R01992, EC 3.4.13.18). Catalysed by cytosolic nonspecific dipeptidase: cndp2 (122864926).
* Putrescine => 4-Aminobutyraldehyde. Putrescine + Oxygen + H2O <=> 4-Aminobutyraldehyde + Ammonia + Hydrogen peroxide (R01151, EC 1.4.3.22). Catalysed by diamine oxidase: aoc1 (122866578).
* 4-Aminobutyraldehyde => 4-Aminobutanoate. 4-Aminobutyraldehyde + NADP+ + H2O <=> 4-Aminobutanoate + NADPH + H+ (R01986, EC 1.2.1.3). Catalysed by aldehyde dehydrogenase (NAD+): aldh16a1, 122878954, 122878955, 122880938, aldh3a2b; aldehyde dehydrogenase family 9 member A1: 122877642, aldh9a1b; aldehyde dehydrogenase family 7 member A1: aldh7a1.
* 4-Aminobutyraldehyde => 4-Aminobutanoate. 4-Aminobutyraldehyde + NAD+ + H2O <=> 4-Aminobutanoate + NADH + H+ (R02549, EC 1.2.1.3). Catalysed by aldehyde dehydrogenase (NAD+): aldh16a1, 122878954, 122878955, 122880938, aldh3a2b; aldehyde dehydrogenase family 9 member A1: 122877642, aldh9a1b; aldehyde dehydrogenase family 7 member A1: aldh7a1.
* Putrescine => N-Acetylputrescine. Acetyl-CoA + Putrescine <=> CoA + N-Acetylputrescine (R01154, EC 2.3.1.57). Catalysed by diamine N-acetyltransferase: 122866402, sat2a.1 (122870643), 122887914, sat2b (122888855).
* S-Adenosylmethioninamine + Spermidine => Spermine. S-Adenosylmethioninamine + Spermidine <=> 5'-Methylthioadenosine + Spermine (R02869, EC 2.5.1.22). Catalysed by spermine synthase: sms (122888489).
* Spermine => Spermidine. Spermine + Oxygen + H2O <=> Spermidine + 3-Aminopropanal + Hydrogen peroxide (R09076, EC 1.5.3.16). Catalysed by spermine oxidase: smox (122872962).
* L-Glutamate 5-semialdehyde => L-Glutamate. L-Glutamate 5-semialdehyde + NAD+ + H2O <=> L-Glutamate + NADH + H+ (R00245, EC 1.2.1.88). Catalysed by 1-pyrroline-5-carboxylate dehydrogenase: 122886265, 122886373.
* (S)-1-Pyrroline-5-carboxylate => L-Glutamate. (S)-1-Pyrroline-5-carboxylate + NAD+ + 2 H2O <=> L-Glutamate + NADH + H+ (R00707, EC 1.2.1.88). Catalysed by 1-pyrroline-5-carboxylate dehydrogenase: 122886265, 122886373.
* L-Proline => Hydroxyproline. L-Proline + 2-Oxoglutarate + Oxygen <=> Hydroxyproline + Succinate + CO2 (R01252, EC 1.14.11.2). Catalysed by prolyl 4-hydroxylase: p4ha1a (122867419), p4ha3 (122879289), p4ha1b (122884348), 122888372.
* Hydroxyproline => L-1-Pyrroline-3-hydroxy-5-carboxylate. Hydroxyproline + Quinone <=> L-1-Pyrroline-3-hydroxy-5-carboxylate + Hydroquinone (R03295, EC 1.5.5.3). Catalysed by hydroxyproline dehydrogenase: prodh2 (122868155).
* L-1-Pyrroline-3-hydroxy-5-carboxylate => Hydroxyproline. Hydroxyproline + NAD+ <=> L-1-Pyrroline-3-hydroxy-5-carboxylate + NADH + H+ (R03291, EC 1.5.1.2). Catalysed by pyrroline-5-carboxylate reductase: pycr1a, pycr1b, pycr3.
* L-1-Pyrroline-3-hydroxy-5-carboxylate => Hydroxyproline. Hydroxyproline + NADP+ <=> L-1-Pyrroline-3-hydroxy-5-carboxylate + NADPH + H+ (R03293, EC 1.5.1.2). Catalysed by pyrroline-5-carboxylate reductase: pycr1a, pycr1b, pycr3.
* L-4-Hydroxyglutamate semialdehyde => L-erythro-4-Hydroxyglutamate. L-erythro-4-Hydroxyglutamate + NADH + H+ <=> L-4-Hydroxyglutamate semialdehyde + NAD+ + H2O (R05051, EC 1.2.1.88). Catalysed by 1-pyrroline-5-carboxylate dehydrogenase: 122886265, 122886373.
* L-erythro-4-Hydroxyglutamate => (4R)-4-Hydroxy-2-oxoglutarate. L-erythro-4-Hydroxyglutamate + 2-Oxoglutarate <=> (4R)-4-Hydroxy-2-oxoglutarate + L-Glutamate (R05052, EC 2.6.1.1). Catalysed by aspartate aminotransferase, cytoplasmic: 122873532, got1l1 (122876180), got1 (122883978); aspartate aminotransferase, mitochondrial: 122876584.
* (4R)-4-Hydroxy-2-oxoglutarate => Glyoxylate + Pyruvate. (4R)-4-Hydroxy-2-oxoglutarate <=> Pyruvate + Glyoxylate (R00471, EC 4.1.3.16). Catalysed by 4-hydroxy-2-oxoglutarate aldolase: hoga1 (122873536).
* L-1-Pyrroline-3-hydroxy-5-carboxylate => L-erythro-4-Hydroxyglutamate. L-1-Pyrroline-3-hydroxy-5-carboxylate + NAD+ + 2 H2O <=> L-erythro-4-Hydroxyglutamate + NADH + H+ (R04444, EC 1.2.1.88). Catalysed by 1-pyrroline-5-carboxylate dehydrogenase: 122886265, 122886373.
* L-1-Pyrroline-3-hydroxy-5-carboxylate => L-erythro-4-Hydroxyglutamate. L-1-Pyrroline-3-hydroxy-5-carboxylate + NADP+ + 2 H2O <=> L-erythro-4-Hydroxyglutamate + NADPH + H+ (R04445, EC 1.2.1.88). Catalysed by 1-pyrroline-5-carboxylate dehydrogenase: 122886265, 122886373.
* D-Proline => 1-Pyrroline-2-carboxylate. D-Proline + Oxygen <=> 1-Pyrroline-2-carboxylate + Hydrogen peroxide (R02894, EC 1.4.3.3). Catalysed by D-amino-acid oxidase: 122876127.
* Peptide => L-Proline. Peptide + H2O <=> L-Proline + Peptide (R00135, EC 3.4.11.5). Catalysed by cytosol aminopeptidase: lap3 (122874012).
* trans-3-Hydroxy-L-proline => 1-Pyrroline-2-carboxylate. trans-3-Hydroxy-L-proline <=> 1-Pyrroline-2-carboxylate + H2O (R04374, EC 4.2.1.77). Catalysed by trans-L-3-hydroxyproline dehydratase: 122862870.

This pathway is Arginine and proline metabolism - Siniperca chuatsi (mandarin fish).
KEGG pathway schu00330
Class: Metabolism > Amino acid metabolism

[Modules complete in this genome]
* Polyamine biosynthesis, arginine => ornithine => putrescine (M00134)
* GABA biosynthesis, eukaryotes, putrescine => GABA (M00135)
* Creatine pathway (M00047)
* Proline biosynthesis, glutamate => proline (M00015)
* Proline degradation, proline => glutamate (M00970)
* Proline metabolism (M00972)
